A KEGG organism pathway
Organism: Mediterraneibacter gnavus (Prokaryotes > Bacteria > Clostridia > Mediterraneibacter)
Derived from the reference map by orthology, which does not show that the pathway is active here.

[Reaction sequence 1]
(1) Acetyl-[acyl-carrier protein] + Malonyl-[acyl-carrier protein] => Acetoacetyl-[acp]. Acetyl-[acyl-carrier protein] + Malonyl-[acyl-carrier protein] <=> Acetoacetyl-[acp] + CO2 + Acyl-carrier protein (R04355, EC 2.3.1.179). Catalysed by 3-oxoacyl-[acyl-carrier-protein] synthase II: fabF (RGna_08595).
(2) Acetoacetyl-[acp] <=> (3R)-3-Hydroxybutanoyl-[acyl-carrier protein]. (3R)-3-Hydroxybutanoyl-[acyl-carrier protein] + NADP+ <=> Acetoacetyl-[acp] + NADPH + H+ (R04533, EC 1.1.1.100). Catalysed by 3-oxoacyl-[acyl-carrier protein] reductase: RGna_08600, RGna_14895.
(3) (3R)-3-Hydroxybutanoyl-[acyl-carrier protein] <=> But-2-enoyl-[acyl-carrier protein]. (3R)-3-Hydroxybutanoyl-[acyl-carrier protein] <=> But-2-enoyl-[acyl-carrier protein] + H2O (R04428, EC 4.2.1.59). Catalysed by 3-hydroxyacyl-[acyl-carrier-protein] dehydratase: fabZ (RGna_08585).
(4) But-2-enoyl-[acyl-carrier protein] <=> Butyryl-[acp]. Butyryl-[acp] + NAD+ <=> But-2-enoyl-[acyl-carrier protein] + NADH + H+ (R04429, EC 1.3.1.9). Catalysed by enoyl-[acyl-carrier protein] reductase II: fabK (RGna_08610).
(5) Butyryl-[acp] + Malonyl-[acyl-carrier protein] => 3-Oxohexanoyl-[acp]. Butyryl-[acp] + Malonyl-[acyl-carrier protein] <=> 3-Oxohexanoyl-[acp] + CO2 + Acyl-carrier protein (R04952, EC 2.3.1.179). Catalysed by 3-oxoacyl-[acyl-carrier-protein] synthase II: fabF.
(6) 3-Oxohexanoyl-[acp] <=> (3R)-3-Hydroxyhexanoyl-[acyl-carrier protein]. (3R)-3-Hydroxyhexanoyl-[acyl-carrier protein] + NADP+ <=> 3-Oxohexanoyl-[acp] + NADPH + H+ (R04953, EC 1.1.1.100). Catalysed by 3-oxoacyl-[acyl-carrier protein] reductase: RGna_08600, RGna_14895.
(7) (3R)-3-Hydroxyhexanoyl-[acyl-carrier protein] <=> trans-Hex-2-enoyl-[acp]. (3R)-3-Hydroxyhexanoyl-[acyl-carrier protein] <=> trans-Hex-2-enoyl-[acp] + H2O (R04954, EC 4.2.1.59). Catalysed by 3-hydroxyacyl-[acyl-carrier-protein] dehydratase: fabZ.
(8) trans-Hex-2-enoyl-[acp] <=> Hexanoyl-[acp]. Hexanoyl-[acp] + NAD+ <=> trans-Hex-2-enoyl-[acp] + NADH + H+ (R04955, EC 1.3.1.9). Catalysed by enoyl-[acyl-carrier protein] reductase II: fabK.
(9) Hexanoyl-[acp] + Malonyl-[acyl-carrier protein] => 3-Oxooctanoyl-[acp]. Hexanoyl-[acp] + Malonyl-[acyl-carrier protein] <=> 3-Oxooctanoyl-[acp] + CO2 + Acyl-carrier protein (R04957, EC 2.3.1.179). Catalysed by 3-oxoacyl-[acyl-carrier-protein] synthase II: fabF.
(10) 3-Oxooctanoyl-[acp] <=> (3R)-3-Hydroxyoctanoyl-[acyl-carrier protein]. (3R)-3-Hydroxyoctanoyl-[acyl-carrier protein] + NADP+ <=> 3-Oxooctanoyl-[acp] + NADPH + H+ (R04536, EC 1.1.1.100). Catalysed by 3-oxoacyl-[acyl-carrier protein] reductase: RGna_08600, RGna_14895.
(11) (3R)-3-Hydroxyoctanoyl-[acyl-carrier protein] <=> trans-Oct-2-enoyl-[acp]. (3R)-3-Hydroxyoctanoyl-[acyl-carrier protein] <=> trans-Oct-2-enoyl-[acp] + H2O (R04537, EC 4.2.1.59). Catalysed by 3-hydroxyacyl-[acyl-carrier-protein] dehydratase: fabZ.
(12) trans-Oct-2-enoyl-[acp] <=> Octanoyl-[acp]. Octanoyl-[acp] + NAD+ <=> trans-Oct-2-enoyl-[acp] + NADH + H+ (R04958, EC 1.3.1.9). Catalysed by enoyl-[acyl-carrier protein] reductase II: fabK.
(13) Octanoyl-[acp] + Malonyl-[acyl-carrier protein] => 3-Oxodecanoyl-[acp]. Octanoyl-[acp] + Malonyl-[acyl-carrier protein] <=> 3-Oxodecanoyl-[acp] + CO2 + Acyl-carrier protein (R04960, EC 2.3.1.179). Catalysed by 3-oxoacyl-[acyl-carrier-protein] synthase II: fabF.
(14) 3-Oxodecanoyl-[acp] <=> (3R)-3-Hydroxydecanoyl-[acyl-carrier protein]. (3R)-3-Hydroxydecanoyl-[acyl-carrier protein] + NADP+ <=> 3-Oxodecanoyl-[acp] + NADPH (R04534, EC 1.1.1.100). Catalysed by 3-oxoacyl-[acyl-carrier protein] reductase: RGna_08600, RGna_14895.
(15) (3R)-3-Hydroxydecanoyl-[acyl-carrier protein] <=> trans-Dec-2-enoyl-[acp]. (3R)-3-Hydroxydecanoyl-[acyl-carrier protein] <=> trans-Dec-2-enoyl-[acp] + H2O (R04535, EC 4.2.1.59). Catalysed by 3-hydroxyacyl-[acyl-carrier-protein] dehydratase: fabZ.
(16) trans-Dec-2-enoyl-[acp] <=> Decanoyl-[acp]. Decanoyl-[acp] + NAD+ <=> trans-Dec-2-enoyl-[acp] + NADH + H+ (R04961, EC 1.3.1.9). Catalysed by enoyl-[acyl-carrier protein] reductase II: fabK.
(17) Decanoyl-[acp] + Malonyl-[acyl-carrier protein] => 3-Oxododecanoyl-[acp]. Decanoyl-[acp] + Malonyl-[acyl-carrier protein] <=> 3-Oxododecanoyl-[acp] + CO2 + Acyl-carrier protein (R04963, EC 2.3.1.179). Catalysed by 3-oxoacyl-[acyl-carrier-protein] synthase II: fabF.
(18) 3-Oxododecanoyl-[acp] <=> (3R)-3-Hydroxydodecanoyl-[acyl-carrier protein]. (3R)-3-Hydroxydodecanoyl-[acyl-carrier protein] + NADP+ <=> 3-Oxododecanoyl-[acp] + NADPH + H+ (R04964, EC 1.1.1.100). Catalysed by 3-oxoacyl-[acyl-carrier protein] reductase: RGna_08600, RGna_14895.
(19) (3R)-3-Hydroxydodecanoyl-[acyl-carrier protein] <=> trans-Dodec-2-enoyl-[acp]. (3R)-3-Hydroxydodecanoyl-[acyl-carrier protein] <=> trans-Dodec-2-enoyl-[acp] + H2O (R04965, EC 4.2.1.59). Catalysed by 3-hydroxyacyl-[acyl-carrier-protein] dehydratase: fabZ.
(20) trans-Dodec-2-enoyl-[acp] <=> Dodecanoyl-[acyl-carrier protein]. Dodecanoyl-[acyl-carrier protein] + NAD+ <=> trans-Dodec-2-enoyl-[acp] + NADH + H+ (R04724, EC 1.3.1.9). Catalysed by enoyl-[acyl-carrier protein] reductase II: fabK.
(21) Dodecanoyl-[acyl-carrier protein] + Malonyl-[acyl-carrier protein] => 3-Oxotetradecanoyl-[acp]. Dodecanoyl-[acyl-carrier protein] + Malonyl-[acyl-carrier protein] <=> 3-Oxotetradecanoyl-[acp] + CO2 + Acyl-carrier protein (R04726, EC 2.3.1.179). Catalysed by 3-oxoacyl-[acyl-carrier-protein] synthase II: fabF.
(22) 3-Oxotetradecanoyl-[acp] <=> (3R)-3-Hydroxytetradecanoyl-[acyl-carrier protein]. (3R)-3-Hydroxytetradecanoyl-[acyl-carrier protein] + NADP+ <=> 3-Oxotetradecanoyl-[acp] + NADPH + H+ (R04566, EC 1.1.1.100). Catalysed by 3-oxoacyl-[acyl-carrier protein] reductase: RGna_08600, RGna_14895.
(23) (3R)-3-Hydroxytetradecanoyl-[acyl-carrier protein] <=> trans-Tetradec-2-enoyl-[acp]. (3R)-3-Hydroxytetradecanoyl-[acyl-carrier protein] <=> trans-Tetradec-2-enoyl-[acp] + H2O (R04568, EC 4.2.1.59). Catalysed by 3-hydroxyacyl-[acyl-carrier-protein] dehydratase: fabZ.
(24) trans-Tetradec-2-enoyl-[acp] <=> Tetradecanoyl-[acp]. Tetradecanoyl-[acp] + NAD+ <=> trans-Tetradec-2-enoyl-[acp] + NADH + H+ (R04966, EC 1.3.1.9). Catalysed by enoyl-[acyl-carrier protein] reductase II: fabK.
(25) Tetradecanoyl-[acp] + Malonyl-[acyl-carrier protein] => 3-Oxohexadecanoyl-[acp]. Tetradecanoyl-[acp] + Malonyl-[acyl-carrier protein] <=> 3-Oxohexadecanoyl-[acp] + CO2 + Acyl-carrier protein (R04968, EC 2.3.1.179). Catalysed by 3-oxoacyl-[acyl-carrier-protein] synthase II: fabF.
(26) 3-Oxohexadecanoyl-[acp] <=> (3R)-3-Hydroxypalmitoyl-[acyl-carrier protein]. (3R)-3-Hydroxypalmitoyl-[acyl-carrier protein] + NADP+ <=> 3-Oxohexadecanoyl-[acp] + NADPH + H+ (R04543, EC 1.1.1.100). Catalysed by 3-oxoacyl-[acyl-carrier protein] reductase: RGna_08600, RGna_14895.
(27) (3R)-3-Hydroxypalmitoyl-[acyl-carrier protein] <=> trans-Hexadec-2-enoyl-[acp]. (3R)-3-Hydroxypalmitoyl-[acyl-carrier protein] <=> trans-Hexadec-2-enoyl-[acp] + H2O (R04544, EC 4.2.1.59). Catalysed by 3-hydroxyacyl-[acyl-carrier-protein] dehydratase: fabZ.
(28) trans-Hexadec-2-enoyl-[acp] <=> Hexadecanoyl-[acp]. Hexadecanoyl-[acp] + NAD+ <=> trans-Hexadec-2-enoyl-[acp] + NADH + H+ (R04969, EC 1.3.1.9). Catalysed by enoyl-[acyl-carrier protein] reductase II: fabK.

[Reaction sequence 2 (genes listed for only part of it)]
(1) Acetyl-CoA <=> Malonyl-CoA. ATP + Acetyl-CoA + HCO3- <=> ADP + Orthophosphate + Malonyl-CoA (R00742, EC 6.4.1.2). Catalysed by acetyl-CoA carboxylase, biotin carboxylase subunit: RGna_08580; acetyl-CoA carboxylase biotin carboxyl carrier protein: accB (RGna_08590).
(2) Malonyl-CoA => Malonyl-[acyl-carrier protein]. Malonyl-CoA + Acyl-carrier protein <=> CoA + Malonyl-[acyl-carrier protein] (R01626, EC 2.3.1.39). Catalysed by [acyl-carrier-protein] S-malonyltransferase: fabD (RGna_08605).
(3) From the substrate of step 1: Acetyl-CoA => Acetyl-[acyl-carrier protein]. Reaction R01624. No gene is listed for this step.
(4) Acetyl-[acyl-carrier protein] + Malonyl-[acyl-carrier protein] => Acetoacetyl-[acp]. Reaction R04355 (fabF), as in step 1 of reaction sequence 1.
- Alternative to steps 3-4: Acetyl-CoA + Malonyl-[acyl-carrier protein] => Acetoacetyl-[acp]. Acetyl-CoA + Malonyl-[acyl-carrier protein] <=> Acetoacetyl-[acp] + CoA + CO2 (R10707, EC 2.3.1.180). Catalysed by 3-oxoacyl-[acyl-carrier-protein] synthase III: RGna_08620.

[Further reactions]
- Acyl-[acyl-carrier protein] + Malonyl-[acyl-carrier protein] => 3-Oxoacyl-[acyl-carrier protein]. Acyl-[acyl-carrier protein] + Malonyl-[acyl-carrier protein] <=> 3-Oxoacyl-[acyl-carrier protein] + CO2 + Acyl-carrier protein (R02768, EC 2.3.1.179). Catalysed by 3-oxoacyl-[acyl-carrier-protein] synthase II: fabF.
- 3-Oxoacyl-[acyl-carrier protein] <=> (3R)-3-Hydroxyacyl-[acyl-carrier protein]. (3R)-3-Hydroxyacyl-[acyl-carrier protein] + NADP+ <=> 3-Oxoacyl-[acyl-carrier protein] + NADPH + H+ (R02767, EC 1.1.1.100). Catalysed by 3-oxoacyl-[acyl-carrier protein] reductase: RGna_08600, RGna_14895.
- (3R)-3-Hydroxyacyl-[acyl-carrier protein] <=> trans-2,3-Dehydroacyl-[acyl-carrier protein]. (3R)-3-Hydroxyacyl-[acyl-carrier protein] <=> trans-2,3-Dehydroacyl-[acyl-carrier protein] + H2O (R10208, EC 4.2.1.59). Catalysed by 3-hydroxyacyl-[acyl-carrier-protein] dehydratase: fabZ.
- trans-2,3-Dehydroacyl-[acyl-carrier protein] <=> Acyl-[acyl-carrier protein]. Acyl-[acyl-carrier protein] + NAD+ <=> trans-2,3-Dehydroacyl-[acyl-carrier protein] + NADH + H+ (R01403, EC 1.3.1.9). Catalysed by enoyl-[acyl-carrier protein] reductase II: fabK.
- Hexadecanoyl-[acp] + Malonyl-[acyl-carrier protein] => 3-Oxostearoyl-[acp]. Hexadecanoyl-[acp] + Malonyl-[acyl-carrier protein] <=> 3-Oxostearoyl-[acp] + Acyl-carrier protein + CO2 (R07762, EC 2.3.1.179). Catalysed by 3-oxoacyl-[acyl-carrier-protein] synthase II: fabF.
- 3-Oxostearoyl-[acp] <=> (3R)-3-Hydroxyoctadecanoyl-[acyl-carrier protein]. 3-Oxostearoyl-[acp] + NADPH + H+ <=> (3R)-3-Hydroxyoctadecanoyl-[acyl-carrier protein] + NADP+ (R07763, EC 1.1.1.100). Catalysed by 3-oxoacyl-[acyl-carrier protein] reductase: RGna_08600, RGna_14895.
- (3R)-3-Hydroxyoctadecanoyl-[acyl-carrier protein] <=> (2E)-Octadecenoyl-[acp]. (3R)-3-Hydroxyoctadecanoyl-[acyl-carrier protein] <=> (2E)-Octadecenoyl-[acp] + H2O (R07764, EC 2.3.1.-, 4.2.1.-). Catalysed by 3-hydroxyacyl-[acyl-carrier-protein] dehydratase: fabZ.
- (2E)-Octadecenoyl-[acp] <=> Octadecanoyl-[acyl-carrier protein]. (2E)-Octadecenoyl-[acp] + NADH + H+ <=> Octadecanoyl-[acyl-carrier protein] + NAD+ (R07765, EC 1.3.1.9). Catalysed by enoyl-[acyl-carrier protein] reductase II: fabK.

[Other genes on the map]
- acpP (RGna_02025): acyl carrier protein [K02078]
- RGna_08615: acyl carrier protein [K02078]

The pathway described above: Fatty acid biosynthesis - Mediterraneibacter gnavus
KEGG pathway rgn00061
Class: Metabolism > Lipid metabolism

[Modules complete in this genome]
- Fatty acid biosynthesis, elongation (M00083)
